# Cellular respiration > oxidative phosphorylation > NADH dehydrogenase complex > non-core modules > carbonic anhydrase module > component CA

Organism: Marchantia polymorpha
Source: MapMan bin assignment (MapMan store resource 538)

Genes assigned to this bin (1):
- mapoly0005s0235

Identifier: 2.4.1.4.10.1
Parent bin: Cellular respiration > oxidative phosphorylation > NADH dehydrogenase complex > non-core modules > carbonic anhydrase module
